A KEGG organism pathway
Organism: Roseovarius pelagicus (Prokaryotes > Bacteria > Alphaproteobacteria > Roseovarius)
The steps and any description are KEGG's general ones. This genome's genes are matched to them by orthology.

Interactions and regulation (reference wiring, genes placed by orthology):
- Key: -> activation, -| inhibition, => induced expression, =| repressed expression, --- binding, -+- dissociation, ..> indirect effect, -/- lost interaction, ... state change.
- N7U68_07900 [ptsH] -> N7U68_07905 [manXa] (phosphorylation)
- N7U68_07905 [manXa] is linked to D-Mannose 6-phosphate (relation type not given)
- D-Mannose is linked to N7U68_07905 [manXa] (relation type not given)
- Nitrogen is linked to N7U68_12780 [ptsN] (relation type not given)

Genes:
- N7U68_07900: HPr family phosphocarrier protein [K02784]
- N7U68_07905: PTS sugar transporter subunit IIA [K02793; EC 2.7.1.191]
- N7U68_12780: PTS sugar transporter subunit IIA [K02806; EC 2.7.1.-]

Name of this pathway: Phosphotransferase system (PTS) - Roseovarius pelagicus
KEGG pathway rpel02060
Class: Environmental Information Processing > Membrane transport

The phosphoenolpyruvate (PEP)-dependent phosphotransferase system (PTS) is a major mechanism used by bacteria for uptake of carbohydrates, particularly hexoses, hexitols, and disaccharides, where the source of energy is from PEP. The PTS consists of two general components, enzyme I (EI) and histidine phosphocarrier protein (HPr), and of membrane-bound sugar specific permeases (enzymes II). Each enzyme II (EII) complex consists of one or two hydrophobic integral membrane domains (domains C and D) and two hydrophilic domains (domains A and B). EII complexes may exist as distinct proteins or as a single multidomain protein. The PTS catalyzes the uptake of carbohydrates and their conversion into their respective phosphoesters during transport. There are four successive phosphoryl transfers in the PTS. Initial autophosphorylation of EI, using PEP as a substrate, is followed by transfer of the phosphoryl group from EI to HPr. EIIA catalyzes the self-phosphoryl transfer from HPr after which the phosphoryl group is transferred to histidine or cysteine residues of EIIB. The sugar is transported through the membrane-bound EIIC and is phosphorylated by the appropriate sugar-specific EIIB.
